Organism: Homo sapiens

Predicted complexes listed under this subunit:
1. [this subunit], RHEX [hu.MAP2]
2. [this subunit], PSD4 [hu.MAP3]
3. [this subunit], SEZ6L [hu.MAP3]
4. [this subunit], RHEX, SEZ6L [hu.MAP3]
5. [this subunit], RHEX, PSD4, SEZ6L [hu.MAP3]
6. [this subunit], SEZ6, RHEX, SEZ6L [hu.MAP3]

Subunit: SNX17